# Selenocompound metabolism - Frateuria aurantia
KEGG pathway fau00450
Organism: Frateuria aurantia (Prokaryotes > Bacteria > other Gammaproteobacteria > Frateuria)
Projected from a reference pathway through KEGG orthologs, so not all of it need apply to this organism.
Class: Metabolism > Metabolism of other amino acids

Reactions
* L-Selenocysteine => L-Alanine + Hydrogen selenide. L-Selenocysteine + Reduced acceptor <=> Hydrogen selenide + L-Alanine + Acceptor (R03599, EC 4.4.1.16). Catalysed by cysteine desulfurase / selenocysteine lyase: Fraau_2023.
* Selenate => Adenylyl selenate. ATP + Selenate <=> Diphosphate + Adenylyl selenate (R04929, EC 2.7.7.4). Catalysed by sulfate adenylyltransferase: Fraau_2923.
* Se-Methyl-L-selenocysteine => Methaneselenol. Se-Methyl-L-selenocysteine + H2O <=> Pyruvate + Ammonia + Methaneselenol (R09366, EC 4.4.1.1). Catalysed by cystathionine gamma-lyase: Fraau_2839.
* L-Selenocysteine => L-Selenocystathionine. O-Phosphorylhomoserine + L-Selenocysteine <=> L-Selenocystathionine + Orthophosphate (R04944, EC 2.5.1.48). Catalysed by cystathionine gamma-synthase: Fraau_1128.
* Selenohomocysteine => L-Selenomethionine. Selenohomocysteine + 5-Methyltetrahydropteroyltri-L-glutamate <=> L-Selenomethionine + Tetrahydropteroyltri-L-glutamate (R09365, EC 2.1.1.13, 2.1.1.14). Catalysed by 5-methyltetrahydrofolate--homocysteine methyltransferase: Fraau_1890, Fraau_1891; 5-methyltetrahydropteroyltriglutamate--homocysteine methyltransferase: Fraau_0355.
* L-Selenomethionine => Methaneselenol. L-Selenomethionine + H2O <=> Methaneselenol + Ammonia + 2-Oxobutanoate (R04770, EC 4.4.1.1). Catalysed by cystathionine gamma-lyase: Fraau_2839.
* L-Selenomethionine => Selenomethionyl-tRNA(Met). ATP + L-Selenomethionine + tRNA(Met) <=> AMP + Diphosphate + Selenomethionyl-tRNA(Met) (R04773, EC 6.1.1.10). Catalysed by methionyl-tRNA synthetase: Fraau_2195.
* L-Selenocysteine => L-Selenocystathionine. O-Succinyl-L-homoserine + L-Selenocysteine <=> L-Selenocystathionine + Succinate (R04946, EC 2.5.1.48). Catalysed by cystathionine gamma-synthase: Fraau_1128.
* Selenite => Hydrogen selenide. Hydrogen selenide + 3 NADP+ + 3 H2O <=> Selenite + 3 NADPH + 5 H+ (R03596, EC 1.8.1.9). Catalysed by thioredoxin reductase (NADPH): Fraau_0853.
* Methylselenic acid => Methaneselenol. 2 NADPH + 2 H+ + Methylselenic acid <=> 2 NADP+ + 2 H2O + Methaneselenol (R09372, EC 1.8.1.9). Catalysed by thioredoxin reductase (NADPH): Fraau_0853.
